Organism: Azoarcus KH32C, genome GCF_000349945.1 (Betaproteobacteria); 3 of 4 orthologous groups of one pathway present.

- FhaC, Two-partner (type Vb) secretion system  protein, HlyB/FhaC/ShlB/HecB family (COG2831): AZKH_RS03500 (WP_015434360.1, 517 aa)
- TamB, Autotransporter translocation and assembly protein TamB (COG2911): AZKH_RS18180 (WP_015437256.1, 1222 aa)
- EstA, Secreted esterase EstA, contains T5SS autotransporter beta-barrel domain (COG5571): AZKH_RS02600 (WP_015434179.1, 609 aa)
Not found in this genome: Hia (COG5295)

Pathway or system: Type V secretion system.
